MapMan bin: External stimuli response > temperature > cold response > ICE-CBF cold acclimation transcriptional cascade > transcription factor (ICE1/2)
Species: Spirodela polyrhiza
Database: MapMan bin assignment (PLAZA 5.0)
Identifier: 26.4.3.4.1
Parent bin: External stimuli response > temperature > cold response > ICE-CBF cold acclimation transcriptional cascade

Genes assigned to this bin (2):
- Spipo0G0129300
- Spipo4G0062100
